# Microbispora siamensis CA-150777

Carbohydrate-active enzymes of this genome, by CAZy family (locus or protein name [GenBank protein]).
Taxonomy ID: 564413
Lineage: cellular organisms; Bacteria; Bacillati; Actinomycetota; Actinomycetes; Streptosporangiales; Streptosporangiaceae; Microbispora
Glycoside Hydrolases (GH) in 200 proteins; GlycosylTransferases (GT) in 99 proteins; Polysaccharide Lyases (PL) in 7 proteins; Carbohydrate Esterases (CE) in 31 proteins; Auxiliary Activitys (AA) in 3 proteins; Carbohydrate-Binding Modules (CBM) in 167 proteins

GH1
  ACQP15_09975 [XVQ87725.1]
  ACQP15_06615 [XVQ87082.1]
  ACQP15_37465 [XVQ84453.1]
  ACQP15_33785 [XVQ83761.1]
  ACQP15_26485 [XVQ90308.1]
  ACQP15_35525 [XVQ84080.1]
  ACQP15_25240 [XVQ82161.1]
  ACQP15_26565 [XVQ82411.1]
GH2
  ACQP15_44365 [XVQ85740.1]
  ACQP15_29395 [XVQ82939.1]
  ACQP15_40890 [XVQ85095.1]
GH2+CBM42+CBM42
  ACQP15_20435 [XVQ89689.1]
GH3
  ACQP15_29365 [XVQ82933.1]
  ACQP15_25720 [XVQ82254.1]
  ACQP15_12670 [XVQ88229.1]
  ACQP15_09065 [XVQ87551.1]
  ACQP15_29370 [XVQ82934.1]
  ACQP15_25615 [XVQ82235.1]
  ACQP15_44090 [XVQ85685.1]
  ACQP15_13170 [XVQ88326.1]
GH3+CBM2
  ACQP15_21100 [XVQ89814.1]
GH3+CBM6
  ACQP15_33850 [XVQ83773.1]
GH3+CBM92+CBM6
  ACQP15_33795 [XVQ83762.1]
GH4
  ACQP15_27080 [XVQ82506.1]
  ACQP15_37095 [XVQ84383.1]
  ACQP15_37085 [XVQ84381.1]
GH5
  ACQP15_32665 [XVQ83546.1]
  ACQP15_05490 [XVQ86876.1]
GH5+CBM2
  ACQP15_40845 [XVQ85086.1]
  ACQP15_11510 [XVQ88016.1]
  ACQP15_34025 [XVQ83804.1]
GH5+CBMnc
  ACQP15_40355 [XVQ84999.1]
GH6
  ACQP15_20540 (fragment) [XVQ90471.1]
  ACQP15_02270 [XVQ86277.1]
  ACQP15_09320 (fragment) [XVQ87597.1]
  ACQP15_09330 [XVQ87599.1]
GH6+CBM2
  ACQP15_37965 [XVQ84545.1]
GH9+CBM3+CBM2
  ACQP15_30890 [XVQ83214.1]
  ACQP15_10575 [XVQ87837.1]
GH10
  ACQP15_01535 [XVQ86139.1]
  ACQP15_42840 [XVQ85451.1]
  ACQP15_33050 [XVQ83619.1]
GH10+CBM13
  ACQP15_30735 [XVQ83184.1]
GH10+CBM2
  ACQP15_05795 [XVQ86931.1]
  ACQP15_25955 [XVQ82297.1]
GH11+CBM13
  ACQP15_31315 [XVQ83291.1]
GH11+CBM2
  ACQP15_10750 [XVQ87872.1]
  ACQP15_24975 [XVQ82111.1]
GH12
  ACQP15_24815 [XVQ82084.1]
GH12+CBM2
  ACQP15_42860 [XVQ85454.1]
GH13
  ACQP15_40880 [XVQ85093.1]
  ACQP15_26375 [XVQ82379.1]
  ACQP15_38105 (TreS) [XVQ84571.1]
  ACQP15_18270 (fragment) [XVQ89284.1]
  ACQP15_38100 [XVQ84570.1]
  ACQP15_25425 [XVQ82197.1]
  ACQP15_11165 (TreS) [XVQ87948.1]
  ACQP15_10960 (TreY) [XVQ87913.1]
  ACQP15_10850 [XVQ87892.1]
  ACQP15_34860 [XVQ83956.1]
  ACQP15_36010 [XVQ84173.1]
  ACQP15_18275 (fragment) [XVQ89285.1]
GH13+CBM41+CBM41+CBM41+CBM48+GH13
  ACQP15_26405 (PulA) [XVQ82384.1]
GH15
  ACQP15_27985 [XVQ90318.1]
  ACQP15_00490 [XVQ85952.1]
  ACQP15_29335 [XVQ82927.1]
  ACQP15_40825 [XVQ85082.1]
  ACQP15_28005 [XVQ82684.1]
GH16
  ACQP15_34425 (fragment) [XVQ83877.1]
  ACQP15_01895 [XVQ86206.1]
GH16+CBM13
  ACQP15_01655 [XVQ86163.1]
GH16+CBM6
  ACQP15_10025 [XVQ87735.1]
GH18
  ACQP15_12270 (fragment) [XVQ88156.1]
  ACQP15_13600 [XVQ90225.1]
GH18+CBM16
  ACQP15_18550 [XVQ89335.1]
GH18+CBM5+CBM12
  ACQP15_32705 [XVQ83554.1]
GH20
  ACQP15_41850 [XVQ85270.1]
  ACQP15_37030 (fragment) [XVQ84370.1]
GH25
  ACQP15_24550 [XVQ82032.1]
GH26
  ACQP15_40190 [XVQ84967.1]
GH27+CBM13
  ACQP15_25680 [XVQ82246.1]
  ACQP15_20230 [XVQ89650.1]
GH29+CBM13
  ACQP15_20865 [XVQ89770.1]
GH30+CBM2
  ACQP15_02125 [XVQ86248.1]
GH31
  ACQP15_33870 [XVQ83777.1]
GH35
  ACQP15_35565 [XVQ84088.1]
GH36
  ACQP15_40885 [XVQ85094.1]
  ACQP15_23235 [XVQ81779.1]
  ACQP15_24865 [XVQ82093.1]
  ACQP15_42810 [XVQ85445.1]
GH38
  ACQP15_27270 [XVQ82540.1]
  ACQP15_21115 [XVQ89817.1]
GH39
  ACQP15_18680 [XVQ89360.1]
  ACQP15_20005 [XVQ89606.1]
GH39+CBM13
  ACQP15_18905 [XVQ89403.1]
GH39+CBM13+CBM5+CBM5
  ACQP15_24880 [XVQ82096.1]
GH39+CBM35
  ACQP15_24900 [XVQ82100.1]
GH42
  ACQP15_19980 [XVQ89601.1]
  ACQP15_19810 [XVQ89570.1]
  ACQP15_33900 [XVQ83783.1]
  ACQP15_44240 [XVQ85715.1]
GH43
  ACQP15_23865 [XVQ81897.1]
  ACQP15_34310 (fragment) [XVQ83858.1]
  ACQP15_44150 [XVQ85697.1]
  ACQP15_04590 [XVQ86706.1]
  ACQP15_14065 [XVQ88496.1]
  ACQP15_19640 [XVQ89540.1]
GH43+CBM13
  ACQP15_25730 [XVQ82256.1]
GH43+CBM6+CBM13
  ACQP15_43765 [XVQ85626.1]
GH43+CBM6+CBM2
  ACQP15_18865 [XVQ89395.1]
GH43+CBM91
  ACQP15_32655 [XVQ83544.1]
GH44
  ACQP15_08520 [XVQ87444.1]
GH44+CBM2
  ACQP15_20130 [XVQ89630.1]
GH46
  ACQP15_27210 [XVQ82529.1]
GH51
  ACQP15_25930 [XVQ82292.1]
  ACQP15_23850 [XVQ81894.1]
GH51+CBM2
  ACQP15_23375 [XVQ81806.1]
  ACQP15_16010 [XVQ88857.1]
GH53
  ACQP15_33895 [XVQ83782.1]
  ACQP15_33890 [XVQ83781.1]
GH54+CBM13
  ACQP15_18870 [XVQ89396.1]
GH54+CBM42
  ACQP15_24990 [XVQ82114.1]
GH55
  ACQP15_41985 [XVQ85297.1]
  ACQP15_17530 (fragment) [XVQ89142.1]
GH59+CBM13
  ACQP15_18875 [XVQ89397.1]
GH63
  ACQP15_24755 [XVQ82072.1]
GH64+CBM13
  ACQP15_24375 (fragment) [XVQ81997.1]
GH65
  ACQP15_22270 [XVQ90031.1]
  ACQP15_38495 [XVQ84646.1]
GH67
  ACQP15_20015 [XVQ89608.1]
GH74+CBM2
  ACQP15_14400 [XVQ88554.1]
GH87
  ACQP15_10855 [XVQ87893.1]
GH87+CBMnc+CBMnc
  ACQP15_10825 [XVQ87887.1]
GH95
  ACQP15_20185 [XVQ89641.1]
  ACQP15_20860 [XVQ89769.1]
GH95+CBM13
  ACQP15_10065 [XVQ87742.1]
  ACQP15_18700 [XVQ89364.1]
GH99+CBM32
  ACQP15_20180 [XVQ89640.1]
GH103
  ACQP15_25405 [XVQ82193.1]
GH114
  ACQP15_37060 [XVQ84376.1]
GH121
  ACQP15_14055 [XVQ88494.1]
GH127
  ACQP15_14045 [XVQ88492.1]
  ACQP15_24905 [XVQ82101.1]
GH141
  ACQP15_18745 (fragment) [XVQ89373.1]
GH142
  ACQP15_20420 [XVQ89686.1]
GH146
  ACQP15_24920 (fragment) [XVQ90441.1]
  ACQP15_14060 [XVQ88495.1]
  ACQP15_24930 (fragment) [XVQ82103.1]
GH146+CBMnc
  ACQP15_20235 [XVQ89651.1]
GH171
  ACQP15_25580 [XVQ82228.1]
GH176
  ACQP15_36930 [XVQ84350.1]
  ACQP15_29010 [XVQ82862.1]
  ACQP15_00165 [XVQ85888.1]
GH178
  ACQP15_38425 [XVQ84632.1]
GH184
  ACQP15_39430 [XVQ90400.1]
  ACQP15_03330 [XVQ86479.1]
GH195+CBM32+CBM32
  ACQP15_01045 [XVQ86050.1]
GH195+CBM92
  ACQP15_17525 [XVQ89141.1]
GHnc
  ACQP15_39610 [XVQ84857.1]
  ACQP15_17940 [XVQ89221.1]
  ACQP15_32410 [XVQ83499.1]
  ACQP15_08135 [XVQ87368.1]
  ACQP15_04580 [XVQ86704.1]
  ACQP15_44740 [XVQ85810.1]
  ACQP15_36440 [XVQ84256.1]
GT1
  ACQP15_22395 [XVQ90054.1]
  ACQP15_22500 [XVQ90075.1]
  ACQP15_11875 [XVQ88085.1]
  ACQP15_36355 [XVQ84240.1]
  ACQP15_22460 [XVQ90067.1]
  ACQP15_12640 [XVQ88223.1]
  ACQP15_36690 [XVQ84304.1]
  ACQP15_22445 (fragment) [XVQ90064.1]
  ACQP15_22455 [XVQ90066.1]
  ACQP15_36630 [XVQ84292.1]
  ACQP15_22425 [XVQ90060.1]
  ACQP15_21675 (fragment) [XVQ89924.1]
  ACQP15_22400 [XVQ90055.1]
GT1+GT1
  ACQP15_22450 [XVQ90065.1]
GT2
  ACQP15_27525 [XVQ82590.1]
  ACQP15_11245 [XVQ87964.1]
  ACQP15_04800 [XVQ86747.1]
  ACQP15_26420 [XVQ82387.1]
  ACQP15_07435 [XVQ87242.1]
  ACQP15_27550 [XVQ82595.1]
  ACQP15_40545 [XVQ85034.1]
  ACQP15_02215 [XVQ86266.1]
  ACQP15_27045 [XVQ82499.1]
  ACQP15_40325 [XVQ84994.1]
  ACQP15_39850 [XVQ84903.1]
  ACQP15_27825 [XVQ82650.1]
  ACQP15_08590 [XVQ87458.1]
  ACQP15_31025 [XVQ83240.1]
  ACQP15_07440 [XVQ87243.1]
  ACQP15_11250 [XVQ87965.1]
  ACQP15_08635 [XVQ87466.1]
  ACQP15_07430 [XVQ87241.1]
  ACQP15_06620 [XVQ87083.1]
  ACQP15_08770 [XVQ87492.1]
  ACQP15_35865 [XVQ84146.1]
  ACQP15_04820 [XVQ86751.1]
  ACQP15_04760 [XVQ86740.1]
  ACQP15_31020 [XVQ83239.1]
  ACQP15_08865 [XVQ87511.1]
  ACQP15_01405 [XVQ86116.1]
  ACQP15_28980 [XVQ82856.1]
GT2+GH18+CBM5
  ACQP15_37400 [XVQ84440.1]
GT4
  ACQP15_28435 [XVQ82758.1]
  ACQP15_26020 [XVQ82310.1]
  ACQP15_08775 [XVQ87493.1]
  ACQP15_35855 [XVQ84144.1]
  ACQP15_17160 [XVQ89075.1]
  ACQP15_43395 [XVQ85554.1]
  ACQP15_27600 [XVQ82605.1]
  ACQP15_38415 [XVQ84630.1]
  ACQP15_08795 [XVQ87497.1]
  ACQP15_38090 [XVQ84568.1]
  ACQP15_35650 [XVQ84105.1]
  ACQP15_37180 [XVQ84399.1]
  ACQP15_25120 (fragment) [XVQ82138.1]
  ACQP15_30155 (GlgA) [XVQ83075.1]
  ACQP15_27605 [XVQ82606.1]
  ACQP15_00440 [XVQ85942.1]
  ACQP15_27585 [XVQ82602.1]
  ACQP15_06370 (MshA) [XVQ87037.1]
  ACQP15_08745 [XVQ87487.1]
  ACQP15_21555 [XVQ89902.1]
  ACQP15_31365 [XVQ83301.1]
  ACQP15_08430 [XVQ87426.1]
  ACQP15_15230 [XVQ88712.1]
  ACQP15_36050 [XVQ84180.1]
  ACQP15_00245 [XVQ85904.1]
  ACQP15_09535 [XVQ87639.1]
  ACQP15_02225 [XVQ86268.1]
  ACQP15_04805 [XVQ86748.1]
  ACQP15_28860 [XVQ82833.1]
GT9
  ACQP15_37195 [XVQ84402.1]
  ACQP15_08425 [XVQ87425.1]
  ACQP15_35860 [XVQ84145.1]
  ACQP15_41035 [XVQ85121.1]
GT20
  ACQP15_41475 [XVQ85201.1]
  ACQP15_32365 [XVQ83491.1]
GT26
  ACQP15_40320 [XVQ84993.1]
GT28
  ACQP15_23575 [XVQ81845.1]
  ACQP15_15875 (MurG) [XVQ88833.1]
GT35
  ACQP15_38095 (GlgP) [XVQ84569.1]
GT39
  ACQP15_44630 [XVQ90436.1]
  ACQP15_40560 [XVQ90410.1]
GT51
  ACQP15_16120 [XVQ88879.1]
  ACQP15_39965 [XVQ84925.1]
  ACQP15_03520 [XVQ86508.1]
  ACQP15_05215 [XVQ86825.1]
  ACQP15_44845 [XVQ85830.1]
GT81
  ACQP15_26130 [XVQ82330.1]
GT87
  ACQP15_01415 [XVQ86118.1]
GT119
  ACQP15_15870 (FtsW) [XVQ88832.1]
  ACQP15_34525 (RodA) [XVQ83896.1]
  ACQP15_01250 [XVQ86087.1]
  ACQP15_10715 (RodA) [XVQ87865.1]
GTnc
  ACQP15_11240 [XVQ87963.1]
  ACQP15_07425 [XVQ87240.1]
  ACQP15_02235 [XVQ86270.1]
  ACQP15_35880 [XVQ84148.1]
PL1
  ACQP15_13015 [XVQ88296.1]
PL8
  ACQP15_44205 (fragment) [XVQ85708.1]
PLnc
  ACQP15_37805 [XVQ84514.1]
CE1
  ACQP15_29240 [XVQ82908.1]
CE1+CBM13
  ACQP15_25950 [XVQ82296.1]
CE1+CBM2
  ACQP15_20035 [XVQ89612.1]
  ACQP15_18885 [XVQ89399.1]
CE1+GH10+CBM2
  ACQP15_20405 [XVQ89684.1]
CE2
  ACQP15_38250 (fragment) [XVQ84598.1]
CE3+CBM13
  ACQP15_18890 [XVQ89400.1]
CE3+CBM2
  ACQP15_41125 [XVQ85138.1]
  ACQP15_05790 [XVQ86930.1]
CE4
  ACQP15_37530 [XVQ84466.1]
  ACQP15_02265 [XVQ86276.1]
  ACQP15_07420 [XVQ87239.1]
  ACQP15_23580 [XVQ81846.1]
  ACQP15_01540 [XVQ86140.1]
CE4+CBM2
  ACQP15_28605 [XVQ82785.1]
  ACQP15_28655 [XVQ82795.1]
CE4+GT2
  ACQP15_09420 [XVQ87617.1]
CE7
  ACQP15_28095 [XVQ82702.1]
  ACQP15_19400 (fragment) [XVQ90265.1]
  ACQP15_19395 (fragment) [XVQ90264.1]
CE8
  ACQP15_43050 [XVQ85492.1]
CE9
  ACQP15_07345 (NagA) [XVQ87224.1]
CE14
  ACQP15_39930 (McA) [XVQ84918.1]
  ACQP15_01605 [XVQ86153.1]
  ACQP15_39510 (MshB) [XVQ84838.1]
  ACQP15_07610 [XVQ87273.1]
CEnc+CBM13
  ACQP15_18705 [XVQ89365.1]
  ACQP15_18860 [XVQ89394.1]
CEnc+CBM2
  ACQP15_11050 (fragment) [XVQ90208.1]
  ACQP15_04440 [XVQ86677.1]
AA10
  ACQP15_24695 [XVQ82060.1]
AA10+CBM2
  ACQP15_12520 [XVQ88200.1]
  ACQP15_28200 [XVQ82720.1]
CBM2
  ACQP15_22125 [XVQ90003.1]
  ACQP15_27810 [XVQ82647.1]
  ACQP15_30895 [XVQ83215.1]
  ACQP15_20225 [XVQ89649.1]
  ACQP15_10570 [XVQ87836.1]
  ACQP15_09115 [XVQ87560.1]
  ACQP15_29580 [XVQ82974.1]
  ACQP15_12575 [XVQ88210.1]
  ACQP15_20995 [XVQ89793.1]
  ACQP15_10260 (fragment) [XVQ90204.1]
  ACQP15_42675 (fragment) [XVQ85418.1]
  ACQP15_30575 [XVQ83152.1]
  ACQP15_14010 [XVQ88486.1]
  ACQP15_25185 [XVQ82151.1]
  ACQP15_29585 [XVQ82975.1]
  ACQP15_05785 (fragment) [XVQ86929.1]
CBM2+CBM2+GH18
  ACQP15_14755 [XVQ88622.1]
CBM2+GH18
  ACQP15_38155 [XVQ84581.1]
  ACQP15_12280 [XVQ88157.1]
CBM2+GH43+CBM91
  ACQP15_05780 [XVQ86928.1]
CBM2+GH48
  ACQP15_30885 [XVQ83213.1]
CBM2+GH5
  ACQP15_10195 [XVQ87766.1]
  ACQP15_36835 [XVQ84331.1]
CBM2+GH6
  ACQP15_35985 [XVQ84169.1]
CBM2+GH62
  ACQP15_05800 [XVQ86932.1]
  ACQP15_18535 [XVQ89332.1]
CBM2+PL11
  ACQP15_35665 [XVQ84108.1]
CBM3+GHnc
  ACQP15_37025 [XVQ84369.1]
CBM4+GH9+CBM2
  ACQP15_38545 [XVQ84655.1]
CBM6
  ACQP15_32010 [XVQ83421.1]
CBM6+CBM13
  ACQP15_18800 [XVQ89384.1]
  ACQP15_17505 [XVQ89138.1]
  ACQP15_18835 [XVQ89389.1]
CBM6+CBM13+CBM6
  ACQP15_10325 [XVQ87789.1]
CBM6+CBM6
  ACQP15_20170 [XVQ89638.1]
  ACQP15_29850 [XVQ83023.1]
  ACQP15_29845 [XVQ83022.1]
CBM6+CBM91
  ACQP15_33420 [XVQ83691.1]
CBM12
  ACQP15_09740 [XVQ87679.1]
  ACQP15_41005 (fragment) [XVQ90412.1]
  ACQP15_09745 [XVQ87680.1]
CBM12+GH18
  ACQP15_44110 [XVQ85689.1]
  ACQP15_12290 [XVQ88159.1]
CBM13
  ACQP15_18840 [XVQ89390.1]
  ACQP15_00945 [XVQ86034.1]
  ACQP15_23615 [XVQ81853.1]
  ACQP15_19815 [XVQ89571.1]
  ACQP15_18375 [XVQ90259.1]
  ACQP15_18830 [XVQ89388.1]
CBM13+CBM13
  ACQP15_25770 [XVQ82264.1]
CBM13+CBM13+CBM13
  ACQP15_20440 [XVQ89690.1]
CBM13+CE8
  ACQP15_23295 [XVQ81790.1]
CBM13+GH141
  ACQP15_18845 [XVQ89391.1]
  ACQP15_10060 [XVQ87741.1]
CBM13+GH39
  ACQP15_24870 [XVQ82094.1]
CBM13+GH43
  ACQP15_24840 [XVQ82088.1]
CBM13+GH43+CBM91
  ACQP15_20220 [XVQ89648.1]
CBM13+GH54
  ACQP15_18855 [XVQ89393.1]
CBM13+GH62
  ACQP15_04390 [XVQ86669.1]
CBM13+PL1
  ACQP15_23290 [XVQ81789.1]
  ACQP15_36305 [XVQ84230.1]
CBM13+PL3
  ACQP15_09755 (fragment) [XVQ87682.1]
CBM16+GH18
  ACQP15_18545 [XVQ89334.1]
  ACQP15_12285 [XVQ88158.1]
CBM22+CBM22+GH10+CBM9
  ACQP15_32660 [XVQ83545.1]
CBM32
  ACQP15_13150 [XVQ88322.1]
  ACQP15_17510 [XVQ89139.1]
  ACQP15_25875 (fragment) [XVQ82281.1]
  ACQP15_28665 [XVQ82797.1]
CBM32+CBM32+CBM32+GH3
  ACQP15_10300 [XVQ87784.1]
CBM32+CBM32+CBM35+GH87
  ACQP15_42855 [XVQ90428.1]
  ACQP15_20210 [XVQ89646.1]
CBM32+CBM32+GH55
  ACQP15_43275 [XVQ85531.1]
CBM32+CBM32+GH64
  ACQP15_10305 [XVQ87785.1]
CBM48+GH13
  ACQP15_38115 (GlgB) [XVQ84573.1]
  ACQP15_10955 (GlgX) [XVQ87912.1]
  ACQP15_31835 (GlgX) [XVQ83390.1]
  ACQP15_10965 (TreZ) [XVQ87914.1]
CBM50+CBM50
  ACQP15_03205 [XVQ86456.1]
CBM91
  ACQP15_34370 (fragment) [XVQ90374.1]
CBM92
  ACQP15_17540 [XVQ89144.1]
  ACQP15_20135 [XVQ89631.1]
CBMnc
  ACQP15_05425 [XVQ86863.1]